Ubiquinone biosynthesis in Caenorhabditis tropicalis

Class: Cofactor biosynthesis. Proteins placed by automatic annotation (unreviewed entries).

Member: 2-methoxy-6-polyprenyl-1,4-benzoquinol methylase (EC 2.1.1.201). Genes: coq-5 (A0A1I7ULR2)
  a 2-methoxy-6-(all-trans-polyprenyl)benzene-1,4-diol + S-adenosyl-L-methionine = a 5-methoxy-2-methyl-3-(all-trans-polyprenyl)benzene-1,4-diol + S-adenosyl-L-homocysteine + H(+) [RHEA:28286]
Member: 3-demethylubiquinol 3-O-methyltransferase (EC 2.1.1.64); polyprenyldihydroxybenzoate methyltransferase (EC 2.1.1.114). Genes: coq-3 (A0A1I7V0S6)
  a 3-demethylubiquinol + S-adenosyl-L-methionine = a ubiquinol + S-adenosyl-L-homocysteine + H(+) [RHEA:44380]
  a 3-demethylubiquinone + S-adenosyl-L-methionine = a ubiquinone + S-adenosyl-L-homocysteine [RHEA:81215]
  a 3,4-dihydroxy-5-(all-trans-polyprenyl)benzoate + S-adenosyl-L-methionine = a 4-hydroxy-3-methoxy-5-(all-trans-polyprenyl)benzoate + S-adenosyl-L-homocysteine + H(+) [RHEA:44452]
Member: 3-demethoxyubiquinol 3-hydroxylase (EC 1.14.99.60). Genes: clk-1 (A0A1I7V554)
  a 5-methoxy-2-methyl-3-(all-trans-polyprenyl)benzene-1,4-diol + AH2 + O2 = a 3-demethylubiquinol + A + H2O [RHEA:50908]
Member: 4-hydroxy-3-methoxy-5-polyprenylbenzoate decarboxylase (EC 4.1.1.130). Genes: coq-4 (A0A1I7TKD3)
  a 4-hydroxy-3-methoxy-5-(all-trans-polyprenyl)benzoate + H(+) = a 2-methoxy-6-(all-trans-polyprenyl)phenol + CO2 [RHEA:81179]
Member: 4-hydroxy-3-polyprenylbenzoate 5-hydroxylase (EC 1.14.15.45); 2-methoxy-6-polyprenylphenol 4-hydroxylase (EC 1.14.15.46). Genes: coq-6 (A0A1I7UYG7)
  a 4-hydroxy-3-(all-trans-polyprenyl)benzoate + 2 reduced [2Fe-2S]-[ferredoxin] + O2 + 2 H(+) = a 3,4-dihydroxy-5-(all-trans-polyprenyl)benzoate + 2 oxidized [2Fe-2S]-[ferredoxin] + H2O [RHEA:81195]
  a 2-methoxy-6-(all-trans-polyprenyl)phenol + 2 reduced [2Fe-2S]-[ferredoxin] + O2 + 2 H(+) = a 2-methoxy-6-(all-trans-polyprenyl)benzene-1,4-diol + 2 oxidized [2Fe-2S]-[ferredoxin] + H2O [RHEA:81183]
